Organism: Nostocoides jenkinsii Ben 74. Proteins placed by automatic annotation (unreviewed entries).

Sub-pathway: (S)-tetrahydrodipicolinate from L-aspartate
Step 1 of 4: aspartate kinase (EC 2.7.2.4). Genes: ask (BN13_610029, A0A077MFW9)
  L-aspartate + ATP = 4-phospho-L-aspartate + ADP [RHEA:23776]
Step 2 of 4: aspartate-semialdehyde dehydrogenase (EC 1.2.1.11). Genes: asd (BN13_420038, A0A077MAC0)
  L-aspartate 4-semialdehyde + phosphate + NADP(+) = 4-phospho-L-aspartate + NADPH + H(+) [RHEA:24284]
Step 3 of 4: 4-hydroxy-tetrahydrodipicolinate synthase (EC 4.3.3.7). Genes: dapA (BN13_1200008, A0A077MAK9)
  L-aspartate 4-semialdehyde + pyruvate = (2S,4S)-4-hydroxy-2,3,4,5-tetrahydrodipicolinate + H2O + H(+) [RHEA:34171]
Step 4 of 4: 4-hydroxy-tetrahydrodipicolinate reductase (EC 1.17.1.8). Genes: dapB (BN13_340008, A0A077MEE8)
  (S)-2,3,4,5-tetrahydrodipicolinate + NADP(+) + H2O = (2S,4S)-4-hydroxy-2,3,4,5-tetrahydrodipicolinate + NADPH + H(+) [RHEA:35331]
  (S)-2,3,4,5-tetrahydrodipicolinate + NAD(+) + H2O = (2S,4S)-4-hydroxy-2,3,4,5-tetrahydrodipicolinate + NADH + H(+) [RHEA:35323]

Sub-pathway: LL-2,6-diaminopimelate from (S)-tetrahydrodipicolinate (succinylase route)
Step 1 of 3: 2,3,4,5-tetrahydropyridine-2,6-dicarboxylate N-succinyltransferase (EC 2.3.1.117). Genes: dapD (BN13_430025, A0A077M8J7)
  (S)-2,3,4,5-tetrahydrodipicolinate + succinyl-CoA + H2O = (S)-2-succinylamino-6-oxoheptanedioate + CoA [RHEA:17325]

Sub-pathway: DL-2,6-diaminopimelate from LL-2,6-diaminopimelate
Step 1 of 1: diaminopimelate epimerase (EC 5.1.1.7). Genes: dapF (BN13_710010, A0A077MCZ7)
  (2S,6S)-2,6-diaminopimelate = meso-2,6-diaminopimelate [RHEA:15393]

Sub-pathway: L-lysine from DL-2,6-diaminopimelate
Step 1 of 1: diaminopimelate decarboxylase (EC 4.1.1.20). Genes: lysA (BN13_970007, A0A077MGR6)
  meso-2,6-diaminopimelate + H(+) = L-lysine + CO2 [RHEA:15101]

Pathway: L-lysine biosynthesis via DAP pathway (amino-acid biosynthesis) in Nostocoides jenkinsii Ben 74.
